Arginine and proline metabolism in Enterococcus phoeniculicola ATCC BAA 412
Subsystem of AGORA2 Enterococcus phoeniculicola ATCC BAA 412, a genome-scale metabolic model of Enterococcus phoeniculicola ATCC BAA 412, version 2.01. It holds 18 reactions and 29 genes.

- agmatinium(2+) + H2O → N-Carbamoylputrescine + Ammonium in the cytosol. Agmantine deiminase (EC 3.5.3.12), encoded by g.30366.CDS.32 or g.30366.CDS.804.
- L-arginine + H2O → L-citrulline + Ammonium in the cytosol. Arginine deiminase (EC 3.5.3.6), encoded by g.30366.CDS.3199 or g.30366.CDS.3199.
- ATP + CO2 + Ammonium ⇌ ADP + Carbamoyl phosphate + 2 H+ in the cytosol. Carbamate kinase (EC 2.7.2.2), encoded by g.30366.CDS.586 or g.30366.CDS.922 or g.30366.CDS.3111 or g.30366.CDS.581 or g.30366.CDS.3340 or g.30366.CDS.2503.
- N(2)-acetyl-L-ornithine + Carbamoyl phosphate → N-Acetyl-L-citrulline + phosphate in the cytosol. N-acetylornithine carbamoyltransferase (EC 2.1.3.9), encoded by 1158610.3.peg.142 or 1158610.3.peg.37 or 1158610.3.peg.608.
- 2-Oxoglutarate + erythro-4-hydroxy-L-glutamate(1-) → 4-hydroxy-2-oxoglutarate(2-) + L-glutamate in the cytosol. L-Erythro-4-Hydroxyglutamate:2-Oxoglutarate Aminotransferase (EC 2.6.1.1), encoded by g.30366.CDS.2706 or g.30366.CDS.1495 or g.30366.CDS.1205.
- 4-hydroxy-2-oxoglutarate(2-) ⇌ glyoxylate + Pyruvate in the cytosol. 2-dehydro-3-deoxy-phosphogluconate aldolase (EC 4.1.2.14), encoded by ((g.30366.CDS.133 or g.30366.CDS.1072) and (g.30366.CDS.1072 or g.30366.CDS.369 or g.30366.CDS.133)) or (g.30366.CDS.133 or g.30366.CDS.369 or g.30366.CDS.1072).
- ATP + L-glutamate → ADP + L-Glutamate 5-phosphate in the cytosol. glutamate 5-kinase (EC 2.7.2.11), encoded by 1158610.4.3344.peg.
- L-Glutamate 5-phosphate + H+ + NADPH ⇌ L-Glutamate 5-semialdehyde + NADP+ + phosphate in the cytosol. Glutamate-5-semialdehyde dehydrogenase, reversible (EC 1.2.1.41), encoded by 1158610.4.3345.peg.
- N(2)-acetyl-L-ornithine + L-glutamate ⇌ N-acetyl-L-glutamate(2-) + Ornithine in the cytosol. ornithine transacetylase (EC 2.3.1.35), encoded by 1158610.4.3_17.peg or 1158610.4.545_17.peg.
- Ornithine + Succinate → H2O + N2-Succinyl-L-ornithine in the cytosol. putative succinylornthine synthesis (hypothetical reaction), no gene assigned.
- Ornithine → Ammonium + L-proline in the cytosol. ornithine cyclodeaminase (EC 4.3.1.12), encoded by 1158610.4.2555.peg.
- NADP+ + L-proline ⇌ 1-Pyrroline-5-carboxylate + 2 H+ + NADPH in the cytosol. L-ProlineNADP+ 5-oxidoreductase (EC 1.5.1.2), encoded by 1158610.3.peg.114 or 1158610.3.peg.2116.
- NAD+ + L-proline → 1-Pyrroline-5-carboxylate + 2 H+ + NADH in the cytosol. L-ProlineNAD+ 5-Oxidoreductase (EC 1.5.1.2, 1.5.99.8), encoded by g.30366.CDS.3008 or g.30366.CDS.1719.
- gamma-glutamyl-gamma-butyraldehyde + H2O + NADP+ ⇌ gamma-glutamyl-gamma aminobutyric acid + 2 H+ + NADPH in the cytosol. gamma-glutamyl-gamma aminobutyric acid dehydrogenase (EC 1.2.1.-), encoded by g.30366.CDS.2637.
- gamma-glutamyl-gamma-butyraldehyde + H2O + NAD+ ⇌ gamma-glutamyl-gamma aminobutyric acid + 2 H+ + NADH in the cytosol. Gamma-glutamyl-gamma aminobutyric acid dehydrogenase, NAD (EC 1.2.1.-), encoded by g.30366.CDS.2637.
- 5-Methylthioadenosine + H2O → 5-Methylthio-D-ribose + Adenine in the cytosol. methylthioadenosine nucleosidase (EC 3.2.2.16), encoded by g.30366.CDS.908 and g.30366.CDS.908.
- 2 H2O + 2 H+ + N2-Succinyl-L-arginine → CO2 + 2 Ammonium + N2-Succinyl-L-ornithine in the cytosol. Succinylarginine dihydrolase (EC 2.6.1.69), encoded by g.30366.CDS.3199.
- H2O + N-succinyl-L-citrulline → L-citrulline + H+ + Succinate in the cytosol. N-succinyl-L-citrulline desuccinylase (spontaneous), no gene assigned.

Genes: 1158610.3.peg.142, 1158610.3.peg.37, 1158610.3.peg.608, g.30366.CDS.32, g.30366.CDS.804, g.30366.CDS.3199, g.30366.CDS.586, g.30366.CDS.922, g.30366.CDS.3111, g.30366.CDS.581, g.30366.CDS.3340, g.30366.CDS.2503, g.30366.CDS.133, g.30366.CDS.1072, g.30366.CDS.369, g.30366.CDS.2706, g.30366.CDS.1495, g.30366.CDS.1205, 1158610.4.3345.peg, g.30366.CDS.2637, 1158610.4.3344.peg, g.30366.CDS.908, 1158610.4.2555.peg, 1158610.4.3_17.peg, 1158610.4.545_17.peg, 1158610.3.peg.114, 1158610.3.peg.2116, g.30366.CDS.3008, g.30366.CDS.1719